Pathway: Taurine and hypotaurine metabolism - Dermatophagoides farinae (American house dust mite)
KEGG pathway dfr00430
Organism: Dermatophagoides farinae (American house dust mite) (Eukaryotes > Animals > other Arthropods > Chelicerates)
Genes are placed on KEGG's reference pathway by orthology. The organism may not use every step.
Only part of this genome's gene assignments is listed here.
Class: Metabolism > Metabolism of other amino acids

Reactions
- L-Cysteine => 3-Sulfino-L-alanine. L-Cysteine + Oxygen <=> 3-Sulfino-L-alanine (R00893, EC 1.13.11.20). Catalysed by cysteine dioxygenase: 124493182.
- L-Cysteate => Taurine. L-Cysteate <=> Taurine + CO2 (R01682, EC 4.1.1.15). Catalysed by glutamate decarboxylase: Gad1 (124495820).
- Taurine => 5-L-Glutamyl-taurine. (5-L-Glutamyl)-peptide + Taurine <=> Peptide + 5-L-Glutamyl-taurine (R01687, EC 2.3.2.2). Catalysed by gamma-glutamyltranspeptidase / glutathione hydrolase / leukotriene-C4 hydrolase: 124494494, 124496408.
- 3-Sulfino-L-alanine => Hypotaurine. 3-Sulfino-L-alanine <=> Hypotaurine + CO2 (R02466, EC 4.1.1.15). Catalysed by glutamate decarboxylase: Gad1.
- Hypotaurine => Taurine. Hypotaurine + NADPH + H+ + Oxygen <=> Taurine + NADP+ + H2O (R12959, EC 1.8.1.-). Catalysed by dimethylaniline monooxygenase (N-oxide forming) / hypotaurine monooxygenase: 124490511, 124494890, 124495983.
- Cysteamine => Hypotaurine. Cysteamine + Oxygen <=> Hypotaurine (R02467, EC 1.13.11.19). Catalysed by cysteamine dioxygenase: 124491452.
